One subsystem of EMBL GEMs Streptomyces radiopugnans CGMCC 4 3519, a genome-scale metabolic model of Streptomyces radiopugnans CGMCC 4 3519: 13 reactions and 11 genes.
The model file names no subsystems; reactions are grouped by the subsystem or pathway that their identifiers have in BiGG, VMH, KEGG or MetaCyc, so a group may be only a fragment of its pathway.

reaction | equation | compartment | EC | gene rule | PMID
Glycolaldehyde dehydrogenase | Glycolaldehyde + H2O + Nicotinamide adenine dinucleotide => Glycolate + 2 H+ + Nicotinamide adenine dinucleotide - reduced | cytosol | 1.2.1.21 | WP_093661535.1 or WP_093661654.1 | -
2-amino-4-hydroxy-6-hydroxymethyldihydropteridine diphosphokinase | ATP + 2 Amino 4 hydroxy 6 hydroxymethyl 7 8 dihydropteridine => AMP + H+ + 2 Amino 4 hydroxy 6 hydroxymethyl 7 8 dihydropteridine diphosphate | cytosol | - | WP_093657662.1 | -
Dihydropteroate synthase | 4-Aminobenzoate + 2 Amino 4 hydroxy 6 hydroxymethyl 7 8 dihydropteridine diphosphate => Dihydropteroate + Diphosphate | cytosol | 2.5.1.15 | WP_093657656.1 or WP_093661238.1 | -
Methylenetetrahydrofolate dehydrogenase (NADP) | 5,10-Methylenetetrahydrofolate + Nicotinamide adenine dinucleotide phosphate <=> 5,10-Methenyltetrahydrofolate + Nicotinamide adenine dinucleotide phosphate - reduced | cytosol | 1.5.1.5 | WP_093661529.1 | -
Methenyltetrahydrofolate cyclohydrolase | H2O + 5,10-Methenyltetrahydrofolate <=> 10-Formyltetrahydrofolate + H+ | cytosol | 3.5.4.9 | WP_093661529.1 | -
Formyltetrahydrofolate deformylase | 10-Formyltetrahydrofolate + H2O => Formate + H+ + 5,6,7,8-Tetrahydrofolate | cytosol | 3.5.1.10 | WP_093659056.1 | -
Tetrahydrofolate aminomethyltransferase | H2O + 5,10-Methenyltetrahydrofolate => 5-Formyltetrahydrofolate + H+ | cytosol | 2.1.2.10 | WP_093656760.1 | -
Aminomethyltransferase | 5-Formyltetrahydrofolate + H+ => H2O + 5,10-Methenyltetrahydrofolate | cytosol | 2.1.2.10 | WP_093661047.1 or WP_093661809.1 | -
5 formethyltetrahydrofolate cyclo ligase | 5-Formyltetrahydrofolate + ATP => ADP + 5,10-Methenyltetrahydrofolate + Phosphate | cytosol | 6.3.3.2 | WP_093661047.1 | -
Methylenetetrahydrofolate dehydrogenase  NAD | 5,10-Methylenetetrahydrofolate + Nicotinamide adenine dinucleotide => 5,10-Methenyltetrahydrofolate + Nicotinamide adenine dinucleotide - reduced | cytosol | 1.5.1.15 | WP_093661529.1 | -
5,10-methylenetetrahydrofolate reductase (NADH) | 2 H+ + 5,10-Methylenetetrahydrofolate + Nicotinamide adenine dinucleotide - reduced => 5-Methyltetrahydrofolate + Nicotinamide adenine dinucleotide | cytosol | 1.5.1.20 | WP_093655187.1 | -
5,10-methylenetetrahydrofolate reductase (NADH) | H+ + 5,10-Methylenetetrahydrofolate + Nicotinamide adenine dinucleotide - reduced => 5-Methyltetrahydrofolate + Nicotinamide adenine dinucleotide | cytosol | 1.5.1.20 | WP_093655187.1 | -
5 10 methylenetetrahydrofolatereductase  NADPH | 2 H+ + 5,10-Methylenetetrahydrofolate + Nicotinamide adenine dinucleotide phosphate - reduced => 5-Methyltetrahydrofolate + Nicotinamide adenine dinucleotide phosphate | cytosol | 1.5.1.20 | WP_093655187.1 | -

Genes: WP_093657656.1, WP_093661238.1, WP_093661047.1, WP_093661809.1, WP_093659056.1, WP_093661535.1, WP_093661654.1, WP_093657662.1, WP_093661529.1, WP_093655187.1, WP_093656760.1

Subsystem: Folate Metabolism